L-leucine biosynthesis in Alishewanella agri BL06

Class: Amino-acid biosynthesis. Proteins placed by automatic annotation (unreviewed entries).

Sub-pathway: L-leucine from 3-methyl-2-oxobutanoate
Step 1 of 4: 2-isopropylmalate synthase (EC 2.3.3.13). Genes: leuA (AGRI_09745, I8U6W6)
  3-methyl-2-oxobutanoate + acetyl-CoA + H2O = (2S)-2-isopropylmalate + CoA + H(+) [RHEA:21524]
Step 2 of 4: 3-isopropylmalate dehydratase (EC 4.2.1.33). Genes: leuC (AGRI_09755, I8UAR9), leuD (AGRI_09760, I9P2P8)
  (2R,3S)-3-isopropylmalate = (2S)-2-isopropylmalate [RHEA:32287]
Step 3 of 4: 3-isopropylmalate dehydrogenase (EC 1.1.1.85). Genes: leuB (AGRI_09750, I9P292)
  (2R,3S)-3-isopropylmalate + NAD(+) = 4-methyl-2-oxopentanoate + CO2 + NADH [RHEA:32271]
Step 4 of 4: branched-chain-amino-acid transaminase (EC 2.6.1.42). Genes: AGRI_12271 (I8U7L1)
  L-isoleucine + 2-oxoglutarate = (S)-3-methyl-2-oxopentanoate + L-glutamate [RHEA:24801]
  L-valine + 2-oxoglutarate = 3-methyl-2-oxobutanoate + L-glutamate [RHEA:24813]
  L-leucine + 2-oxoglutarate = 4-methyl-2-oxopentanoate + L-glutamate [RHEA:18321]
